One subsystem of Gut microbiome atlas model msp_0197, a genome-scale metabolic model of Megasphaera sp. BL7 & NM10 (metagenomic species pangenome msp_0197): 19 reactions.
The model file names no subsystems; reactions are grouped by the subsystem or pathway that their identifiers have in BiGG, VMH, KEGG or MetaCyc, so a group may be only a fragment of its pathway.

reaction | equation | compartment | EC | gene rule | PMID
ATP:oxaloacetate carboxy-lyase (transphosphorylating) | ATP + Oxaloacetate + H+ => ADP + CO2 + Phosphoenolpyruvate | cytosol | 4.1.1.49 | - | -
ATP:pyruvate O2-phosphotransferase | ADP + Phosphoenolpyruvate => ATP + Pyruvate | cytosol | 2.7.1.40 | - | -
pyruvate:thiamin diphosphate acetaldehydetransferase | Pyruvate + TPP + H+ => CO2 + 2-Hydroxyethyl-ThPP | cytosol | 1.2.4.1, 2.2.1.6, 4.1.1.1 | - | -
(S)-Lactate:NAD+ oxidoreductase | NADH + Pyruvate + H+ => NAD + L-Lactate | cytosol | 1.1.1.27 | - | -
pyruvate:ferredoxin 2-oxidoreductase (CoA-acetylating) | CoA + Pyruvate + 2 Oxidizedferredoxin => CO2 + Acetyl-CoA + 2 H+ + 2 Reducedferredoxin | cytosol | 1.2.7.1 | - | -
acetyl-CoA:enzyme N6-(dihydrolipoyl)lysine S-acetyltransferase | Acetyl-CoA + Dihydrolipoamide <=> CoA + S-Acetyldihydrolipoamide | cytosol | 2.3.1.12 | - | -
2-Phospho-D-glycerate hydro-lyase | 2-Phospho-D-glycerate <=> H2O + Phosphoenolpyruvate | cytosol | 4.2.1.11 | - | -
Ethanol:NADP+ oxidoreductase | NADP + Ethanol <=> NADPH + H+ + Acetaldehyde | cytosol | 1.1.1.2, 1.1.1.71 | - | -
Acetaldehyde:NAD+ oxidoreductase | H2O + NAD + Acetaldehyde => NADH + Acetate + 2 H+ | cytosol | 1.2.1.3, 1.2.1.5 | - | -
Ethanol:NAD+ oxidoreductase | NAD + Ethanol <=> NADH + H+ + Acetaldehyde | cytosol | 1.1.1.1, 1.1.1.71 | - | -
alpha-D-Glucose 1-phosphate 1,6-phosphomutase | Glucose-1-phosphate <=> D-glucose-6-phosphate | cytosol | 5.4.2.2, 5.4.2.5 | - | -
alpha-D-Glucose 6-phosphate ketol-isomerase | D-glucose-6-phosphate <=> beta-D-Glucose 6-phosphate | cytosol | 5.1.3.15, 5.3.1.9 | - | -
beta-D-Glucose 6-phosphate ketol-isomerase | beta-D-Glucose 6-phosphate <=> D-fructose-6-phosphate | cytosol | 5.3.1.9 | - | -
D-Glyceraldehyde-3-phosphate ketol-isomerase | Glyceraldehyde3-phosphate <=> Glycerone-phosphate | cytosol | 5.3.1.1 | - | -
D-Glyceraldehyde-3-phosphate:NAD+ oxidoreductase(phosphorylating) | NAD + Phosphate + Glyceraldehyde3-phosphate <=> NADH + 1,3-Bisphospho-D-glycerate | cytosol | 1.2.1.12, 1.2.1.13, 1.2.1.59 | - | -
ATP:3-phospho-D-glycerate 1-phosphotransferase | ADP + 1,3-Bisphospho-D-glycerate => ATP + H+ + 3-Phosphoglycerate | cytosol | 2.7.2.3 | - | -
2-Phospho-D-glycerate 2,3-phosphomutase | 2-Phospho-D-glycerate <=> 3-Phosphoglycerate | cytosol | 5.4.2.1, 5.4.2.4 | - | -
ATP:D-glucose 6-phosphotransferase | ATP + beta-D-Glucose => ADP + beta-D-Glucose 6-phosphate | cytosol | 2.7.1.1, 2.7.1.2 | - | -
Protein-N(pai)-phosphohistidine:sugar N(pai)-phosphotransferase | D-Glucose + H+ + Protein N-pros-phosphohistidine => D-glucose-6-phosphate + Protein histidine | cytosol | 2.7.1.69 | - | -

Subsystem: Glycolysis / Gluconeogenesis